Coenzyme A biosynthesis in Granulicella sibirica

Class: Cofactor biosynthesis. Proteins placed by automatic annotation (unreviewed entries).

Sub-pathway: CoA from (R)-pantothenate
Step 1 of 5: pantothenate kinase (EC 2.7.1.33). Genes: coaX (GRAN_1235, A0A4Q0T2N0)
  (R)-pantothenate + ATP = (R)-4'-phosphopantothenate + ADP + H(+) [RHEA:16373]
Step 3 of 5: phosphopantothenoylcysteine decarboxylase (EC 4.1.1.36); phosphopantothenate--cysteine ligase (CTP) (EC 6.3.2.5). Genes: coaBC (GRAN_1370, A0A4Q0T612)
  N-[(R)-4-phosphopantothenoyl]-L-cysteine + H(+) = (R)-4'-phosphopantetheine + CO2 [RHEA:16793]
  (R)-4'-phosphopantothenate + L-cysteine + CTP = N-[(R)-4-phosphopantothenoyl]-L-cysteine + CMP + diphosphate + H(+) [RHEA:19397]
Step 4 of 5: pantetheine-phosphate adenylyltransferase (EC 2.7.7.3). Genes: coaD (GRAN_0847, A0A4Q0T2T7)
  (R)-4'-phosphopantetheine + ATP + H(+) = 3'-dephospho-CoA + diphosphate [RHEA:19801]
Step 5 of 5: dephospho-CoA kinase (EC 2.7.1.24). Genes: coaE (GRAN_1030, A0A4Q0T538)
  3'-dephospho-CoA + ATP = ADP + CoA + H(+) [RHEA:18245]
